EMBL GEMs Thiothrix eikelboomii ATCC 49788: Arginine and proline metabolism
Organism: Thiothrix eikelboomii ATCC 49788
37 reactions and 36 genes.
The model file names no subsystems; reactions are grouped by the subsystem or pathway that their identifiers have in BiGG, VMH, KEGG or MetaCyc, so a group may be only a fragment of its pathway.

- S-Adenosyl-L-methionine + H+ → S-Adenosylmethioninamine + CO2 in the cytosol. Adenosylmethionine decarboxylase (EC 4.1.1.50), no gene assigned.
- S-Adenosylmethioninamine + Putrescine → 5-Methylthioadenosine + H+ + Spermidine in the cytosol. Spermidine synthase (EC 2.5.1.16), no gene assigned.
- 5-Methylthioadenosine + Phosphate → Adenine + 5-Methylthio-5-deoxy-D-ribose 1-phosphate in the cytosol. 5  methylthioadenosine phosphorylase (EC 2.4.2.28), encoded by WP_078920916.1.
- 5-Methylthio-5-deoxy-D-ribose 1-phosphate ⇌ 5-Methylthio-5-deoxy-D-ribulose 1-phosphate in the cytosol. 5-methylthioribose-1-phosphate isomerase (EC 5.3.1.23), encoded by WP_078921467.1.
- 5-Methylthio-5-deoxy-D-ribulose 1-phosphate → H2O + 2,3-diketo-5-methylthio-1-phosphopentane in the cytosol. 5-Methylthio-5-deoxy-D-ribulose 1-phosphate dehydratase (EC 4.2.1.109), no gene assigned.
- 3 H2O + 2,3-diketo-5-methylthio-1-phosphopentane → Formate + 6 H+ + Phosphate + 2-keto-4-methylthiobutyrate in the cytosol. 2 3 diketo 5 methylthio 1 phosphopentane degradation reaction, no gene assigned.
- L-Glutamate + 2-keto-4-methylthiobutyrate → 2-Oxoglutarate + L-Methionine in the cytosol. 2-keto-4-methylthiobutyrate transamination (EC 2.6.1.5, 2.6.1.57), encoded by WP_078923518.1.
- 4-Aminobutanoate + 2-Oxoglutarate → L-Glutamate + Succinic semialdehyde in the cytosol. 4-aminobutyrate transaminase (EC 2.6.1.19), encoded by WP_078920806.1 or WP_078922221.1 or WP_078923589.1 or WP_078923708.1.
- Acetyl-CoA + L-Glutamate → N-Acetyl-L-glutamate + CoA + H+ in the cytosol. N-acetylglutamate synthase (EC 2.3.1.1), encoded by WP_078920704.1 or WP_078921041.1.
- N-Acetyl-L-glutamate + ATP → N-Acetyl-L-glutamyl 5-phosphate + ADP in the cytosol. Acetylglutamate kinase (EC 2.7.2.8), encoded by WP_078921774.1.
- N-Acetyl-L-glutamate 5-semialdehyde + NADP+ + Phosphate ⇌ N-Acetyl-L-glutamyl 5-phosphate + H+ + NADPH in the cytosol. N-acetyl-g-glutamyl-phosphate reductase (EC 1.2.1.38), encoded by WP_078920658.1.
- N2-Acetyl-L-ornithine + 2-Oxoglutarate ⇌ N-Acetyl-L-glutamate 5-semialdehyde + L-Glutamate in the cytosol. Acetylornithine transaminase (EC 2.6.1.11), encoded by WP_078922221.1.
- N-Acetyl-L-glutamate 5-semialdehyde + H2O → Acetate + L-Glutamate 5-semialdehyde in the cytosol. N-acetylornithine deacetylase, no gene assigned.
- L-Glutamate 5-semialdehyde → 1-Pyrroline-5-carboxylate + H+ + H2O in the cytosol. L-glutamate 5-semialdehyde dehydratase (spontaneous), spontaneous (no gene).
- 1-Pyrroline-5-carboxylate + 2 H2O + NAD+ → L-Glutamate + H+ + NADH in the cytosol. 1-pyrroline-5-carboxylate dehydrogenase (EC 1.5.1.12), encoded by WP_078924289.1.
- ATP + L-Glutamate → ADP + L-Glutamate 5-phosphate in the cytosol. Glutamate 5-kinase (EC 2.7.2.11), encoded by WP_078921071.1.
- L-Glutamate 5-phosphate + H+ + NADPH → L-Glutamate 5-semialdehyde + NADP+ + Phosphate in the cytosol. Glutamate-5-semialdehyde dehydrogenase (EC 1.2.1.41), encoded by WP_078923132.1.
- 1-Pyrroline-5-carboxylate + 2 H+ + NADPH → NADP+ + L-Proline in the cytosol. Pyrroline-5-carboxylate reductase (EC 1.5.1.2), encoded by WP_078920828.1.
- FAD + L-Proline → 1-Pyrroline-5-carboxylate + FADH2 + H+ in the cytosol. Proline dehydrogenase (EC 1.5.99.8), encoded by WP_078924289.1.
- H2O + NAD+ + Succinic semialdehyde → 2 H+ + NADH + Succinate in the cytosol. Succinate-semialdehyde dehydrogenase (NAD) (EC 1.2.1.24), encoded by WP_078921635.1 or WP_078923588.1 or WP_078923709.1.
- H2O + NADP+ + Succinic semialdehyde → 2 H+ + NADPH + Succinate in the cytosol. Succinate-semialdehyde dehydrogenase (NADP) (EC 1.2.1.79), encoded by WP_078920574.1 or WP_078923588.1 or WP_078923709.1.
- 2-Oxoglutarate + Putrescine → 4-Aminobutanal + L-Glutamate in the cytosol. Putrescine Transaminase (EC 2.6.1.82), no gene assigned.
- 4-Aminobutanal + H2O + NAD+ → 4-Aminobutanoate + 2 H+ + NADH in the cytosol. Aminobutyraldehyde dehydrogenase (EC 1.2.1.3), encoded by WP_078923956.1.
- ATP + Reduced glutathione + Spermidine → ADP + Glutathionylspermidine + H+ + Phosphate in the cytosol. Glutathionylspermidine synthetase (EC 6.3.1.8, 6.3.1.9), encoded by WP_078921608.1.
- Glutathionylspermidine + H2O → Reduced glutathione + Spermidine in the cytosol. Glutathionylspermidine amidase (EC 3.5.1.-, 3.5.1.78), encoded by WP_078921608.1.
- H2O + L-Prolinylglycine → Glycine + L-Proline in the cytosol. Aminopeptidase (pro-gly), encoded by WP_078921728.1 or WP_078922814.1 or WP_078924164.1.
- L-Arginine + H+ → Agmatine + CO2 in the periplasm. Arginine decarboxylase (EC 4.1.1.19), encoded by WP_078923411.1.
- 2 ATP + L-Glutamine + H2O + Bicarbonate → 2 ADP + Carbamoyl phosphate + L-Glutamate + 2 H+ + Phosphate in the cytosol. Carbamoyl-phosphate synthase (glutamine-hydrolysing) (EC 6.3.5.5), encoded by WP_078923128.1 or WP_078923129.1 or (WP_078923128.1 and WP_078923129.1).
- Carbamoyl phosphate + Ornithine ⇌ L-Citrulline + H+ + Phosphate in the cytosol. Ornithine carbamoyltransferase (EC 2.1.3.3), encoded by WP_078922220.1.
- L-Aspartate + ATP + L-Citrulline → AMP + N(omega)-(L-Arginino)succinate + H+ + Diphosphate in the cytosol. Argininosuccinate synthase (EC 6.3.4.5), encoded by WP_078922329.1.
- N(omega)-(L-Arginino)succinate ⇌ L-Arginine + Fumarate in the cytosol. Argininosuccinate lyase (EC 4.3.2.1), encoded by WP_078924104.1.
- L-Arginine + H+ → Agmatine + CO2 in the cytosol. Arginine decarboxylase (EC 4.1.1.19), encoded by WP_078921135.1 or WP_078923411.1.
- Agmatine + H2O → Putrescine + Urea in the cytosol. Agmatinase (EC 3.5.3.11), encoded by WP_078923287.1 or WP_078923958.1.
- L-Arginine + Pyruvate ⇌ L-Alanine + 2-Oxoarginine in the cytosol. L Arginine pyruvate transaminase (EC 2.6.1.84), no gene assigned.
- H+ + 2-Oxoarginine → CO2 + 4-Guanidinobutanal in the cytosol. Oxoarginine decarboxylase (EC 4.1.1.75), encoded by WP_078923955.1.
- H2O + NAD+ + 4-Guanidinobutanal → 2 H+ + NADH + 4 Guanidinobutanoate in the cytosol. 4 Guanidinobutanoate (EC 1.2.1.54), encoded by WP_078923284.1.
- H2O + 4 Guanidinobutanoate → 4-Aminobutanoate + Urea in the cytosol. 4-Guanidinobutanoate amidinohydrolase (EC 3.5.3.7), encoded by WP_078923954.1.

Genes: WP_078920806.1, WP_078922221.1, WP_078923589.1, WP_078923708.1, WP_078923956.1, WP_078921774.1, WP_078920704.1, WP_078921041.1, WP_078923287.1, WP_078923958.1, WP_078920658.1, WP_078921728.1, WP_078922814.1, WP_078924164.1, WP_078921135.1, WP_078923411.1, WP_078924104.1, WP_078922329.1, WP_078923128.1, WP_078923129.1, WP_078923132.1, WP_078923284.1, WP_078921071.1, WP_078921608.1, WP_078923954.1, WP_078920916.1, WP_078921467.1, WP_078923955.1, WP_078922220.1, WP_078924289.1, WP_078920828.1, WP_078921635.1, WP_078923588.1, WP_078923709.1, WP_078920574.1, WP_078923518.1